AGORA2 Leuconostoc argentinum KCTC 3773: genome-scale metabolic model of Leuconostoc argentinum KCTC 3773 (version 2.01)
AGORA2 reconstructs the metabolism of human-associated microbes: drafts from KBase/ModelSEED refined with the DEMETER pipeline (Heinken et al. 2023, PMID 36658342).

The model has 1072 reactions, 984 metabolites and 649 genes. Metabolites by compartment: cytoplasm 850, extracellular 134.
Reactions are grouped by the subsystem they have in other AGORA2 strains.

Subsystems (reactions, genes):
- Transport, extracellular: 152, 115
- Exchange/demand reaction: 145, 114
- Glycerophospholipid metabolism: 108, 13
- Fatty acid synthesis: 92, 6
- Cell wall biosynthesis: 60, 25
- Nucleotide interconversion: 59, 32
- Folate metabolism: 30, 28
- Glycolysis/gluconeogenesis: 27, 32
- Pyrimidine synthesis: 23, 16
- Arginine and proline metabolism: 19, 16
- Pentose phosphate pathway: 19, 22
- Peptide metabolism: 18, 2
- Ubiquinone and other terpenoid-quinone biosynthesis: 17, 12
- Pyruvate metabolism: 15, 17
- Methionine and cysteine metabolism: 15, 15
- Starch and sucrose metabolism: 13, 6
- Terpenoid backbone biosynthesis: 12, 2
- Fructose and mannose metabolism: 12, 13
- Purine synthesis: 11, 12
- Vitamin B2 metabolism: 11, 9
- Glycine, serine, alanine, and threonine metabolism: 11, 12
- Phenylalanine metabolism: 11, 15
- CoA synthesis: 10, 9
- Aminosugar metabolism: 10, 7
- NAD metabolism: 9, 8
- Lysine metabolism: 8, 7
- Vitamin B6 metabolism: 8, 8
- Respiration: 8, 13
- Galactose metabolism: 8, 9
- Thiamine metabolism: 8, 10
- Pentose and glucuronate interconversions: 7, 14
- Alanine and aspartate metabolism: 7, 11
- Pyrimidine catabolism: 7, 6
- Propanoate metabolism: 6, 7
- Vitamin B12 metabolism: 6, 2
- Valine, leucine, and isoleucine metabolism: 6, 2
- Squalene and cholesterol synthesis: 6, 8
- Urea cycle: 5, 5
- Plant polysaccharide degradation: 5, 4
- Tyrosine metabolism: 4, 11
- Purine catabolism: 4, 8
- Nucleotide salvage pathway: 4, 4
- Glutathione metabolism: 4, 5
- Cholesterol metabolism: 4, 3
- Histidine metabolism: 4, 4
- Butanoate metabolism: 3, 5
- Citric acid cycle: 3, 2
- Lipopolysaccharide biosynthesis: 3, 5
- Inositol phosphate metabolism: 3, 1
- Glyoxylate and dicarboxylate metabolism: 3, 2
- Fatty acid oxidation: 2, 4
- Nucleotide sugar metabolism: 2, 2
- Glutamate metabolism: 2, 2
- Benzoate degradation: 1, 1
- Methane metabolism: 1, 1
- Beta-alanine metabolism: 1, 1
- Biotin metabolism: 1, 4
- Aminobenzoate degradation: 1, 1
- Drug metabolism: 1, 1
- Heparan sulfate degradation: 1, 1
- Ascorbate and aldarate metabolism: 1, 1
- tRNA Charging: 1, 1
- Tetrahydrobiopterin metabolism: 1, 1
- Miscellaneous: 1, 1
- Unassigned: 1, 1
- Oxidative phosphorylation: 1, 1
- Vitamin A metabolism: 1, 2
- Lipoate metabolism: 1, 1
- Carbon fixation in photosynthetic organisms: 1, 1
- ROS detoxification: 1, 1
- Others: 1, 1
- Sulfur metabolism: 1, 2
- Tryptophan metabolism: 1, 1
- CoA catabolism: 1, 1
- Bile acid synthesis: 1, 2
- Reactions with no subsystem: 1, 0

Biomass reaction biomass159: 0.0079397 10-Formyltetrahydrofolate + 0.0079397 2-Demethylmenaquinone 8 + 0.0079397 5-Methyltetrahydrofolate + 0.0079397 acyl carrier protein + 0.0018061 Peptidoglycan polymer (n subunits) + 0.0079397 Adenosylcobalamin + 0.0018061 Anteisoheptadecanoyllipoteichoic acid (n=24), linked, unsubstituted + 0.0018061 Anteisoheptadecanoyllipoteichoic acid (n=24), linked, N-acetyl-D-glucosamine + 0.0018061 Anteisoheptadecanoyllipoteichoic acid (n=24), linked, D-alanine substituted + 0.0018061 Anteisoheptadecanoyllipoteichoic acid (n=24), linked, glucose substituted + 0.26756 L-alanine + 0.0079397 S-Adenosyl-L-methionine + 0.1934 L-arginine + 0.14833 L-asparagine + 0.14833 L-aspartate + 41.2914 ATP + 0.0079397 calcium(2+) + 0.0079397 Chloride + 0.0085871 cardiolipin (tetraoctadecanoyl, n-C18:0) + 0.0085871 cardiolipin (14-methyl-hexadecanoyl, anteiso-C17) + 0.0085871 cardiolipin (15-methyl-hexadecanoyl, iso-C17) + 0.0079397 Coenzyme A + 0.0079397 Co2+ + 0.026124 CTP + 0.0079397 Cu2+ + 0.056954 L-cysteine + 0.015349 dATP + 0.011527 dCTP + 0.011527 dGTP + DNA replication + 0.015349 dTTP + 0.0079397 Flavin adenine dinucleotide oxidized + 0.0079397 Fe2+ + 0.0079397 Fe3+ + 0.26101 L-glutamine + 0.26101 L-glutamate + 0.40933 Glycine + 0.0018061 glycerol teichoic acid (n=45), linked, unsubstituted + 0.0018061 glycerol teichoic acid (n=45), linked, D-ala substituted + 0.0018061 glycerol teichoic acid (n=45), linked, glucose substituted + 0.0079397 Reduced glutathione + 0.042403 GTP + 41.257 proton + 0.081948 L-histidine + 0.0018061 Isoheptadecanoyllipoteichoic acid (n=24), linked, unsubstituted + 0.0018061 Isoheptadecanoyllipoteichoic acid (n=24), linked, N-acetyl-D-glucosamine + 0.0018061 Isoheptadecanoyllipoteichoic acid (n=24), linked, D-alanine substituted + 0.0018061 Isoheptadecanoyllipoteichoic acid (n=24), linked, glucose substituted + 0.27043 L-isoleucine + 0.0079397 potassium + 0.34746 L-leucine + 0.3237 L-lysine + 0.1135 L-methionine + 0.0079397 magnesium + 0.0079397 Mn2+ + 0.0079397 Menaquinone 8 + 0.0079397 Nicotinamide adenine dinucleotide + 0.0079397 Nicotinamide adenine dinucleotide phosphate + 0.0085871 phosphatidylethanolamine (dioctadecanoyl, n-C18:0) + 0.0085871 Phosphatidylethanolamine (14-methyl-hexadecanoyl, anteiso-C17) + 0.0085871 Phosphatidylethanolamine (15-methyl-hexadecanoyl, iso-C17) + 0.0085871 Phosphatidylglycerol (dioctadecanoyl, n-C18:0) + 0.0085871 Phosphatidylglycerol (14-methyl-hexadecanoyl, anteiso-C17) + 0.0085871 Phosphatidylglycerol (15-methyl-hexadecanoyl, iso-C17) + 0.17619 L-phenylalanine + 0.0079397 Protoheme + 0.16103 L-proline + Protein biosynthesis + 0.0079397 Putrescine + 0.0079397 Pyridoxal 5-phosphate + 0.0079397 Ubiquinone-8 + 0.0079397 Riboflavin + RNA transcription + 0.21675 L-serine + 0.0079397 Siroheme + 0.0079397 sulfate + 0.0079397 Spermidine + 0.0018061 Stearoyllipoteichoic acid (n=24), linked, unsubstituted + 0.0018061 Stearoyllipoteichoic acid (n=24), linked, N-acetyl-D-glucosamine + 0.0018061 Stearoyllipoteichoic acid (n=24), linked, D-alanine substituted + 0.0018061 Stearoyllipoteichoic acid (n=24), linked, glucose substituted + 0.0018061 minor teichoic acid (acetylgalactosamine glucose phosphate, n=30) + 0.0079397 5,6,7,8-Tetrahydrofolate + 0.0079397 Thiamine diphosphate + 0.18684 L-threonine + 0.054496 L-tryptophan + 0.11104 L-tyrosine + 0.0018061 Undecaprenyl diphosphate + 0.028225 UTP + 0.30772 L-valine + 0.0079397 Zinc => 0.0072242 Peptidoglycan polymer (n-1 subunits) + 41.257 ADP + 0.0079397 apoprotein + Produced biomass + 0.0079397 Cobinamide + 0.0079397 5,6-Dimethylbenzimidazole + 45.354 Water + 41.2491 hydrogenphosphate + 0.1849 Diphosphate